# A6KIH2
Organism: Rattus norvegicus (translated from human by orthology)
Evidence: text mining, prediction, high-throughput screens or automatic expansion of pathway diagrams; not curated as such by hand
Identifier: A6KIH2

Text-mined or predicted regulation:
Transcription factors without a cited paper, each regulates transcription of A6KIH2: A0A8I5ZMQ8 [ENCODE-proximal, PAZAR, DoRothEA confidence D]; Ets1, Fos, Foxa1, Foxp1, Gata2, Gata3, Hnf4a, Tfap2c [PAZAR, DoRothEA confidence D]; Foxj2 [ReMap, DoRothEA confidence D]; Max, Rad21, Usf2 [ENCODE-proximal]; Mitf [HOCOMOCO, PAZAR, DoRothEA confidence C]